TRNA-queuosine biosynthesis in Prochlorococcus marinus str. MIT 9313

Class: tRNA modification. Proteins placed by automatic annotation (unreviewed entries).

Member: epoxyqueuosine reductase (EC 1.17.99.6). Genes: queG (PMT_0007, Q7V9E2)
  epoxyqueuosine(34) in tRNA + AH2 = queuosine(34) in tRNA + A + H2O [RHEA:32159]
